Organism: Phaseolus vulgaris

Inferred computationally, by protein orthology, from the curated rice pathway; names of forms and residue numbers follow that pathway's proteins.

Steps:

Reaction 1: Aromatic-L-amino-acid decarboxylase
Inputs: L-Trp
Outputs: CO2 + tryptamine
Compartment: cytosol
Catalysed by: Tryptophan decarboxylase, aromatic-L-amino-acid decarboxylase activity (EC 4.1.1.28)
Where:
  L-Trp = L-tryptophan zwitterion
  Tryptophan decarboxylase = any of LOC137832051, AAS
Leads on, in another pathway, to: Strictosidine synthase; tryptamine+H2O+O2->ammonia+indole acetaldehyde+H2O2; tryptamine+O2+NADPH->N-hydroxyl-tryptamine+H2O+NADP+

Genes (2): AAS, LOC137832051

Name of the pathway: Hydroxycinnamic acid serotonin amides biosynthesis
Plant Reactome R-PVU-1119344; GO: obsolete serotonin biosynthetic process from L-tryptophan (GO:0006587)

Part of: Secondary metabolism